Citric acid cycle in Lactobacillus animalis ERR2221125
Subsystem of AGORA2 Lactobacillus animalis ERR2221125, a genome-scale metabolic model of Lactobacillus animalis ERR2221125, version 2.01. It holds 7 reactions and 3 genes.
Reactions are grouped by the subsystem they have in other AGORA2 strains.

1. malic enzyme (NAD) (ME1), EC 1.1.1.38
   L-malate + NAD+ → CO2 + NADH + Pyruvate  (cytoplasm)
   Genes: ERR2221125.contigs.RAST.CDS.497

2. phosphoenolpyruvate carboxykinase (PPCKr), EC 4.1.1.49
   ATP + Oxaloacetate ⇌ ADP + CO2 + Phosphoenolpyruvate  (cytoplasm)
   Genes: ERR2221125.contigs.RAST.CDS.40

3. fumarate reductase (FRD2), EC 1.3.99.1
   Fumarate + Menaquinol 8 → Menaquinone 8 + Succinate  (cytoplasm)
   Genes: unknown genes and ERR2221125.contigs.RAST.CDS.429 and unknown genes

4. succinate dehydrogenase (SUCD1), EC 1.3.5.2
   FAD + Succinate ⇌ FADH2 + Fumarate  (cytoplasm)
   Genes: ERR2221125.contigs.RAST.CDS.429

5. fumarate reductase (FRD3), EC 1.3.99.1
   2-Demethylmenaquinol 8 + Fumarate → 2-Demethylmenaquinone 8 + Succinate  (cytoplasm)
   Genes: unknown gene and ERR2221125.contigs.RAST.CDS.429 and unknown genes

6. succinate dehydrogenase (irreversible) (SUCDi), EC 1.3.5.2
   Ubiquinone-8 + Succinate → Fumarate + Ubiquinol-8  (cytoplasm)
   Genes: unknown genes and ERR2221125.contigs.RAST.CDS.429

7. fumarate reductase (FRD7), EC 1.3.99.1
   Fumarate + Ubiquinol-8 → Ubiquinone-8 + Succinate  (cytoplasm)

Genes: ERR2221125.contigs.RAST.CDS.429, ERR2221125.contigs.RAST.CDS.497, ERR2221125.contigs.RAST.CDS.40